Organism: Sulfitobacter indolifex DSM 14862, genome GCF_022788655.1 (Alphaproteobacteria); 1 of 2 orthologous groups of one pathway present.

- AceB, Malate synthase (COG2225; EC 2.3.3.9): DSM14862_RS05595 (WP_007119453.1, 720 aa)
  glyoxylate + acetyl-CoA + H2O = (S)-malate + CoA + H(+)
Not found in this genome: AceA (COG2224)

Pathway or system: TCA cycle, glyoxylate bypass.
